Regulon: Solyc06g064540.1 targets
Species: Solanum lycopersicum
Database: PlantRegMap
Method: promoter motif matches that lie in conserved elements or pass the FunTFBS conservation filter

Targets with a functional binding site (FunTFBS) (19):
Solyc00g009040.2, Solyc00g031360.1, Solyc00g129680.1, Solyc01g008310.2, Solyc01g057160.1, Solyc02g032820.2, Solyc04g074860.2, Solyc05g008420.2, Solyc05g025580.1, Solyc06g072770.2, Solyc06g082060.2, Solyc07g008650.2, Solyc07g032740.2, Solyc07g053040.1, Solyc08g042130.2, Solyc08g082660.2, Solyc11g018740.1, Solyc11g020170.1, Solyc12g027840.1

Targets with a motif in a conserved element (207):
Solyc01g111520.2, Solyc10g081250.1, Solyc08g036500.1, PURA, Solyc09g061580.1, Solyc12g008710.1, Solyc00g025530.1, Solyc03g063800.1, Solyc07g054400.1, Solyc00g014830.2, Solyc08g007770.2, Solyc06g005470.2, Solyc02g062910.1, Solyc02g085150.2, Solyc02g084510.2, Solyc04g077870.2, Solyc11g007080.1, Solyc12g009160.1, Solyc07g047980.1, Solyc12g035910.1, Solyc07g006100.2, Solyc11g010360.1, Solyc03g007070.2, GRAS10, Solyc05g045750.1,
Solyc10g083620.1, Solyc12g099280.1, Solyc09g090380.1, Solyc09g091420.2, Solyc11g065220.1, Solyc10g047300.1, Solyc06g052080.2, Solyc09g091410.1, Solyc00g013160.1, Solyc06g084520.2, Solyc08g082270.2, Solyc03g121620.1, Solyc06g083200.1, Solyc04g039620.2, Solyc08g036510.1, Solyc02g093060.2, Solyc07g020870.1, Solyc04g007160.1, Solyc02g090360.2, Solyc06g060300.1, Solyc06g082220.2, Solyc09g013160.2, Solyc00g025290.1, Solyc11g039380.1, Solyc03g120170.1,
Solyc03g120720.2, Solyc03g096830.2, Solyc00g014850.1, HSTF24, Solyc06g075800.1, Solyc03g063080.1, Solyc01g096830.2, Solyc08g068840.2, Solyc05g013700.2, Solyc10g006490.2, Solyc10g048060.1, Solyc11g013270.1, Solyc07g061880.1, Solyc04g076310.2, Solyc02g083800.2, Solyc11g007780.1, Solyc11g008380.1, Solyc12g042900.1, Solyc01g100410.2, Solyc05g008750.2, Cyp-3, Solyc12g088900.1, Solyc05g054730.2, Solyc03g043850.2, Solyc12g088030.1,
Solyc10g062050.1, Solyc06g084130.2, Solyc03g032060.1, Solyc00g036530.1, Solyc12g014030.1, Solyc00g069880.2, Solyc10g085430.1, Solyc03g007840.1, Solyc03g116900.2, Solyc00g013170.1, Solyc03g082410.2, Solyc04g081440.2, Solyc09g008470.2, Solyc11g008360.1, Solyc02g078880.2, Solyc12g056970.1, Solyc02g085550.1, Solyc07g008190.2, Solyc06g083310.2, Solyc01g088670.1, Solyc11g065670.1, Solyc09g075600.1, Solyc01g111110.2, Solyc02g069790.2, HMGR,
CaM3, Solyc05g051630.2, Solyc01g008280.2, Solyc03g031950.1, Solyc01g103200.2, Solyc06g050820.1, Solyc00g025520.1, Solyc06g069520.2, Solyc06g068400.2, Solyc02g092720.1, Solyc07g026950.2, Solyc11g071950.1, Solyc03g063790.1, Solyc00g179640.1, Solyc09g056040.2, Solyc07g063900.2, Solyc00g126010.1, Solyc08g074520.1, Solyc05g023630.1, Solyc10g085750.1, Solyc12g013870.1, Solyc00g010550.1, Solyc10g076870.1, H2B-3, Solyc04g079570.1,
Solyc09g055230.2, Solyc06g060720.2, Solyc05g005210.2, Solyc03g071620.1, lanceolate, Solyc06g060540.2, Solyc08g074570.1, Solyc04g026360.2, Solyc03g026230.1, csn5, Solyc07g063470.1, Solyc01g057320.1, Solyc08g079550.1, Solyc02g092460.2, Solyc09g075280.1, Solyc11g068550.1, Solyc05g009850.2, Solyc12g044800.1, Solyc11g065630.1, Solyc08g080000.2, Solyc09g074940.1, Solyc02g014050.1, Solyc06g005390.1, Solyc03g059080.1, Solyc08g007470.1,
Solyc03g119170.2, Solyc05g044620.1, Solyc11g045050.1, Solyc03g114280.2, Solyc04g080380.2, Solyc10g081900.1, Solyc09g066500.2, Solyc03g007590.2, Solyc12g035900.1, Solyc04g082100.1, Solyc06g051440.2, Solyc01g073740.2, Solyc01g094700.2, Solyc10g083380.1, Solyc11g006490.1, Solyc06g048700.1, Solyc11g068400.1, Solyc04g074250.1, Solyc05g018610.1, GWD, Solyc12g035750.1, Solyc11g010510.1, Solyc02g085210.1, Solyc03g096770.1, Solyc01g090060.1,
Solyc03g121380.2, Solyc05g045760.1, Solyc12g096130.1, Solyc00g013150.1, Solyc02g072080.1, Solyc07g024070.1, Solyc06g053700.1, Solyc10g080080.1, Solyc00g074210.1, Solyc01g100660.2, Solyc03g019770.2, Solyc10g080300.1, Solyc10g037860.1, CYP734A8, Solyc10g055820.1, Solyc04g079850.1, Solyc06g073040.1, Solyc11g066100.1, Solyc00g023710.1, Solyc10g080470.1, Solyc01g056470.1, Solyc10g086690.1, Solyc04g074710.2, Solyc02g080140.2, Solyc04g054810.2,
Solyc10g008170.2, Solyc01g022740.2, Solyc12g039080.1, Solyc05g048810.2, Solyc11g068870.1, Solyc02g085540.1, Solyc00g013120.2
